# Bacterial secretion system - Anaerocellum danielii
KEGG pathway cdan03070
Organism: Anaerocellum danielii (Prokaryotes > Bacteria > other Bacillota > Anaerocellum)
Projected from a reference pathway through KEGG orthologs, so not all of it need apply to this organism.
Class: Environmental Information Processing > Membrane transport

Gram-negative bacteria secrete a wide range of proteins whose functions include biogenesis of organelles, such as pilli and flagella, nutrient acquisition, virulence, and efflux of drugs and other toxins. Six distinct secretion systems have been shown to mediate protein export through the inner and outer membranes of Gram-negative bacteria. These pathways are highly conserved throughout the Gram-negative bacterial species. In Gram-positive bacteria, secreted proteins are commonly translocated across the single membrane by the Sec pathway or the two-arginine (Tat) pathway.

Genes:
  secD (SOJ16_000605): protein translocase subunit SecD [K03072]
  secF (SOJ16_000606): protein translocase subunit SecF [K03074]
  secE (SOJ16_001506): preprotein translocase subunit SecE [K03073]
  secG (SOJ16_002229): preprotein translocase subunit SecG [K03075]
  secY (SOJ16_001723): preprotein translocase subunit SecY [K03076]
  yajC (SOJ16_000337): preprotein translocase subunit YajC [K03210]
  SOJ16_002754: YidC/Oxa1 family membrane protein insertase [K03217]
  ftsY (SOJ16_001119): signal recognition particle-docking protein FtsY [K03110]
  ffh (SOJ16_000930): signal recognition particle protein [K03106; EC 3.6.5.4]
